# Nitrogen metabolism - Harmonia axyridis (harlequin ladybird)
KEGG pathway haxr00910
Organism: Harmonia axyridis (harlequin ladybird) (Eukaryotes > Animals > Insects > Coleoptera)
The steps and any description are KEGG's general ones. This genome's genes are matched to them by orthology.
Only part of this genome's gene assignments is listed here.
Class: Metabolism > Energy metabolism

Reactions
  Ammonia => L-Glutamine. ATP + L-Glutamate + Ammonia <=> ADP + Orthophosphate + L-Glutamine (R00253, EC 6.3.1.2). Catalysed by glutamine synthetase: 123672661.
  L-Glutamate <=> Ammonia. L-Glutamate + NAD+ + H2O <=> 2-Oxoglutarate + Ammonia + NADH + H+ (R00243, EC 1.4.1.3). Catalysed by glutamate dehydrogenase (NAD(P)+): 123683135.
  L-Glutamate <=> Ammonia. L-Glutamate + NADP+ + H2O <=> 2-Oxoglutarate + Ammonia + NADPH + H+ (R00248, EC 1.4.1.3). Catalysed by glutamate dehydrogenase (NAD(P)+): 123683135.
  L-Glutamine => L-Glutamate. 2 L-Glutamate + NAD+ <=> L-Glutamine + 2-Oxoglutarate + NADH + H+ (R00093, EC 1.4.1.14). Catalysed by glutamate synthase (NADH): 123678594.
  CO2 => HCO3-. HCO3- + H+ <=> CO2 + H2O (R10092, EC 4.2.1.1). Catalysed by carbonic anhydrase: 123674977, 123677834; carbonic anhydrase: CAHbeta (123678870).
